Pyruvate fermentation in Hoylesella pleuritidis F0068

Class: Fermentation. Proteins placed by automatic annotation (unreviewed entries).

Sub-pathway: formate from pyruvate
Step 1 of 1: formate C-acetyltransferase (EC 2.3.1.54). Genes: pflB (HMPREF1218_0472, U2MMV2)
  formate + acetyl-CoA = pyruvate + CoA [RHEA:11844]
